Adenosylcobalamin biosynthesis in Halorubrum lipolyticum DSM 21995

Class: Cofactor biosynthesis. Proteins placed by automatic annotation (unreviewed entries).

Sub-pathway: cob(II)yrinate a,c-diamide from sirohydrochlorin (anaerobic route)
Step 10 of 10: cobyrinate a,c-diamide synthase (glutamine-hydrolyzing) (EC 6.3.5.11). Genes: cbiA (C469_07637, M0NX28)
  cob(II)yrinate + 2 L-glutamine + 2 ATP + 2 H2O = cob(II)yrinate a,c diamide + 2 L-glutamate + 2 ADP + 2 phosphate + 2 H(+) [RHEA:26289]

Sub-pathway: adenosylcobalamin from cob(II)yrinate a,c-diamide
Step 7 of 7: adenosylcobinamide-GDP ribazoletransferase (EC 2.7.8.26). Genes: cobS (C469_07627, M0NU80)
  alpha-ribazole 5'-phosphate + adenosylcob(III)inamide-GDP = adenosylcob(III)alamin 5'-phosphate + GMP + H(+) [RHEA:23560]
  alpha-ribazole + adenosylcob(III)inamide-GDP = adenosylcob(III)alamin + GMP + H(+) [RHEA:16049]

Not placed at a step:
Other members. Genes: cobQ (C469_07602, M0NU77), cobD (C469_07632, M0NV51)
